Organism: Dendrosporobacter quercicolus. Proteins placed by automatic annotation (unreviewed entries).

Sub-pathway: 5-phospho-alpha-D-ribose 1-diphosphate from D-ribose 5-phosphate (route I)
Step 1 of 1: ribose-phosphate diphosphokinase (EC 2.7.6.1). Genes: prs (SAMN04488502_102266, A0A1G9QR50)
  D-ribose 5-phosphate + ATP = 5-phospho-alpha-D-ribose 1-diphosphate + AMP + H(+) [RHEA:15609]

Not placed at a step:
Member: phosphopentomutase (EC 5.4.2.7). Genes: deoB (SAMN04488502_101183, A0A1G9L1F3)
  2-deoxy-alpha-D-ribose 1-phosphate = 2-deoxy-D-ribose 5-phosphate [RHEA:27658]
  alpha-D-ribose 1-phosphate = D-ribose 5-phosphate [RHEA:18793]

Pathway: 5-phospho-alpha-D-ribose 1-diphosphate biosynthesis (metabolic intermediate biosynthesis) in Dendrosporobacter quercicolus.
